Fatty acid degradation - Semicossyphus pulcher (California sheephead)
KEGG pathway spul00071
Organism: Semicossyphus pulcher (California sheephead) (Eukaryotes > Animals > Fishes > other Teleostei)
Derived from the reference map by orthology, which does not show that the pathway is active here.
Class: Metabolism > Lipid metabolism

[beta-Oxidation (module M00087, complete in this genome)]
Step 1: Palmitoyl-CoA => trans-Hexadec-2-enoyl-CoA. Palmitoyl-CoA + FAD <=> trans-Hexadec-2-enoyl-CoA + FADH2 (R01279, EC 1.3.3.6, 1.3.8.7, 1.3.8.8, 1.3.8.9). Catalysed by acyl-CoA oxidase: acox1 (138594715), acox3 (138600654); acyl-CoA dehydrogenase: acadm (138612114); long-chain-acyl-CoA dehydrogenase: acadl (138603518); very long chain acyl-CoA dehydrogenase: acadvl (138600950).
Step 2: trans-Hexadec-2-enoyl-CoA <=> (S)-3-Hydroxyhexadecanoyl-CoA. (S)-3-Hydroxyhexadecanoyl-CoA <=> trans-Hexadec-2-enoyl-CoA + H2O (R04738, EC 4.2.1.17). Catalysed by enoyl-CoA hydratase: echs1 (138588635); enoyl-CoA hydratase / 3-hydroxyacyl-CoA dehydrogenase / 3,2-trans-enoyl-CoA isomerase: ehhadh (138592708); enoyl-CoA hydratase / long-chain 3-hydroxyacyl-CoA dehydrogenase: hadhaa (138585099), hadhab (138591001).
Step 3: (S)-3-Hydroxyhexadecanoyl-CoA <=> 3-Oxopalmitoyl-CoA. (S)-3-Hydroxyhexadecanoyl-CoA + NAD+ <=> 3-Oxopalmitoyl-CoA + NADH + H+ (R04737, EC 1.1.1.211, 1.1.1.35). Catalysed by 3-hydroxyacyl-CoA dehydrogenase: hadh (138594762); enoyl-CoA hydratase / 3-hydroxyacyl-CoA dehydrogenase / 3,2-trans-enoyl-CoA isomerase: ehhadh; enoyl-CoA hydratase / long-chain 3-hydroxyacyl-CoA dehydrogenase: hadhaa, hadhab.
Step 4: 3-Oxopalmitoyl-CoA <=> Tetradecanoyl-CoA + Acetyl-CoA. Tetradecanoyl-CoA + Acetyl-CoA <=> CoA + 3-Oxopalmitoyl-CoA (R03991, EC 2.3.1.16). Catalysed by acetyl-CoA acyltransferase 2: acaa2 (138610402); acetyl-CoA acyltransferase: hadhb (138584485); acetyl-CoA acyltransferase 1: acaa1 (138594270).
Step 5: Tetradecanoyl-CoA => trans-Tetradec-2-enoyl-CoA. Tetradecanoyl-CoA + FAD <=> trans-Tetradec-2-enoyl-CoA + FADH2 (R03990, EC 1.3.3.6, 1.3.8.7, 1.3.8.8, 1.3.8.9). Catalysed by acyl-CoA oxidase: acox1, acox3; acyl-CoA dehydrogenase: acadm; long-chain-acyl-CoA dehydrogenase: acadl; very long chain acyl-CoA dehydrogenase: acadvl.
Step 6: trans-Tetradec-2-enoyl-CoA <=> (S)-3-Hydroxytetradecanoyl-CoA. (S)-3-Hydroxytetradecanoyl-CoA <=> trans-Tetradec-2-enoyl-CoA + H2O (R04740, EC 4.2.1.17). Catalysed by enoyl-CoA hydratase: echs1; enoyl-CoA hydratase / 3-hydroxyacyl-CoA dehydrogenase / 3,2-trans-enoyl-CoA isomerase: ehhadh; enoyl-CoA hydratase / long-chain 3-hydroxyacyl-CoA dehydrogenase: hadhaa, hadhab.
Step 7: (S)-3-Hydroxytetradecanoyl-CoA <=> 3-Oxotetradecanoyl-CoA. (S)-3-Hydroxytetradecanoyl-CoA + NAD+ <=> 3-Oxotetradecanoyl-CoA + NADH (R04739, EC 1.1.1.211, 1.1.1.35). Catalysed by 3-hydroxyacyl-CoA dehydrogenase: hadh; enoyl-CoA hydratase / 3-hydroxyacyl-CoA dehydrogenase / 3,2-trans-enoyl-CoA isomerase: ehhadh; enoyl-CoA hydratase / long-chain 3-hydroxyacyl-CoA dehydrogenase: hadhaa, hadhab.
Step 8: 3-Oxotetradecanoyl-CoA <=> Lauroyl-CoA + Acetyl-CoA. Lauroyl-CoA + Acetyl-CoA <=> CoA + 3-Oxotetradecanoyl-CoA (R03858, EC 2.3.1.16). Catalysed by acetyl-CoA acyltransferase 2: acaa2; acetyl-CoA acyltransferase: hadhb; acetyl-CoA acyltransferase 1: acaa1.
Step 9: Lauroyl-CoA => 2-trans-Dodecenoyl-CoA. Lauroyl-CoA + FAD <=> 2-trans-Dodecenoyl-CoA + FADH2 (R03857, EC 1.3.3.6, 1.3.8.7, 1.3.8.8). Catalysed by acyl-CoA oxidase: acox1, acox3; acyl-CoA dehydrogenase: acadm; long-chain-acyl-CoA dehydrogenase: acadl.
Step 10: 2-trans-Dodecenoyl-CoA <=> (S)-3-Hydroxydodecanoyl-CoA. (S)-3-Hydroxydodecanoyl-CoA <=> 2-trans-Dodecenoyl-CoA + H2O (R04170, EC 4.2.1.17). Catalysed by enoyl-CoA hydratase: echs1; enoyl-CoA hydratase / 3-hydroxyacyl-CoA dehydrogenase / 3,2-trans-enoyl-CoA isomerase: ehhadh; enoyl-CoA hydratase / long-chain 3-hydroxyacyl-CoA dehydrogenase: hadhaa, hadhab.
Step 11: (S)-3-Hydroxydodecanoyl-CoA <=> 3-Oxododecanoyl-CoA. (S)-3-Hydroxydodecanoyl-CoA + NAD+ <=> 3-Oxododecanoyl-CoA + NADH + H+ (R04741, EC 1.1.1.211, 1.1.1.35). Catalysed by 3-hydroxyacyl-CoA dehydrogenase: hadh; enoyl-CoA hydratase / 3-hydroxyacyl-CoA dehydrogenase / 3,2-trans-enoyl-CoA isomerase: ehhadh; enoyl-CoA hydratase / long-chain 3-hydroxyacyl-CoA dehydrogenase: hadhaa, hadhab.
Step 12: 3-Oxododecanoyl-CoA <=> Decanoyl-CoA + Acetyl-CoA. Decanoyl-CoA + Acetyl-CoA <=> CoA + 3-Oxododecanoyl-CoA (R04742, EC 2.3.1.16). Catalysed by acetyl-CoA acyltransferase 2: acaa2; acetyl-CoA acyltransferase: hadhb; acetyl-CoA acyltransferase 1: acaa1.
Step 13: Decanoyl-CoA => trans-Dec-2-enoyl-CoA. Decanoyl-CoA + FAD <=> trans-Dec-2-enoyl-CoA + FADH2 (R04754, EC 1.3.3.6, 1.3.8.7, 1.3.8.8). Catalysed by acyl-CoA oxidase: acox1, acox3; acyl-CoA dehydrogenase: acadm; long-chain-acyl-CoA dehydrogenase: acadl.
Step 14: trans-Dec-2-enoyl-CoA <=> (S)-Hydroxydecanoyl-CoA. (S)-Hydroxydecanoyl-CoA <=> trans-Dec-2-enoyl-CoA + H2O (R04744, EC 4.2.1.17). Catalysed by enoyl-CoA hydratase: echs1; enoyl-CoA hydratase / 3-hydroxyacyl-CoA dehydrogenase / 3,2-trans-enoyl-CoA isomerase: ehhadh; enoyl-CoA hydratase / long-chain 3-hydroxyacyl-CoA dehydrogenase: hadhaa, hadhab.
Step 15: (S)-Hydroxydecanoyl-CoA <=> 3-Oxodecanoyl-CoA. (S)-Hydroxydecanoyl-CoA + NAD+ <=> 3-Oxodecanoyl-CoA + NADH + H+ (R04743, EC 1.1.1.211, 1.1.1.35). Catalysed by 3-hydroxyacyl-CoA dehydrogenase: hadh; enoyl-CoA hydratase / 3-hydroxyacyl-CoA dehydrogenase / 3,2-trans-enoyl-CoA isomerase: ehhadh; enoyl-CoA hydratase / long-chain 3-hydroxyacyl-CoA dehydrogenase: hadhaa, hadhab.
Step 16: 3-Oxodecanoyl-CoA <=> Octanoyl-CoA + Acetyl-CoA. Octanoyl-CoA + Acetyl-CoA <=> CoA + 3-Oxodecanoyl-CoA (R03778, EC 2.3.1.16). Catalysed by acetyl-CoA acyltransferase 2: acaa2; acetyl-CoA acyltransferase: hadhb; acetyl-CoA acyltransferase 1: acaa1.
Step 17: Octanoyl-CoA => trans-Oct-2-enoyl-CoA. Octanoyl-CoA + FAD <=> trans-Oct-2-enoyl-CoA + FADH2 (R03777, EC 1.3.3.6, 1.3.8.7, 1.3.8.8). Catalysed by acyl-CoA oxidase: acox1, acox3; acyl-CoA dehydrogenase: acadm; long-chain-acyl-CoA dehydrogenase: acadl.
Step 18: trans-Oct-2-enoyl-CoA <=> (S)-3-Hydroxyoctanoyl-CoA. (S)-3-Hydroxyoctanoyl-CoA <=> trans-Oct-2-enoyl-CoA + H2O (R04746, EC 4.2.1.17). Catalysed by enoyl-CoA hydratase: echs1; enoyl-CoA hydratase / 3-hydroxyacyl-CoA dehydrogenase / 3,2-trans-enoyl-CoA isomerase: ehhadh; enoyl-CoA hydratase / long-chain 3-hydroxyacyl-CoA dehydrogenase: hadhaa, hadhab.
Step 19: (S)-3-Hydroxyoctanoyl-CoA <=> 3-Oxooctanoyl-CoA. (S)-3-Hydroxyoctanoyl-CoA + NAD+ <=> 3-Oxooctanoyl-CoA + NADH + H+ (R04745, EC 1.1.1.211, 1.1.1.35). Catalysed by 3-hydroxyacyl-CoA dehydrogenase: hadh; enoyl-CoA hydratase / 3-hydroxyacyl-CoA dehydrogenase / 3,2-trans-enoyl-CoA isomerase: ehhadh; enoyl-CoA hydratase / long-chain 3-hydroxyacyl-CoA dehydrogenase: hadhaa, hadhab.
Step 20: 3-Oxooctanoyl-CoA <=> Hexanoyl-CoA + Acetyl-CoA. Hexanoyl-CoA + Acetyl-CoA <=> CoA + 3-Oxooctanoyl-CoA (R04747, EC 2.3.1.16). Catalysed by acetyl-CoA acyltransferase 2: acaa2; acetyl-CoA acyltransferase: hadhb; acetyl-CoA acyltransferase 1: acaa1.
Step 21: Hexanoyl-CoA => trans-Hex-2-enoyl-CoA. Hexanoyl-CoA + FAD <=> trans-Hex-2-enoyl-CoA + FADH2 (R04751, EC 1.3.3.6, 1.3.8.1, 1.3.8.5, 1.3.8.7, 1.3.8.8). Catalysed by acyl-CoA oxidase: acox1, acox3; butyryl-CoA dehydrogenase: acads (138602051); acyl-CoA dehydrogenase: acadm; long-chain-acyl-CoA dehydrogenase: acadl; short-chain 2-methylacyl-CoA dehydrogenase: acadsb (138593589).
Step 22: trans-Hex-2-enoyl-CoA <=> (S)-Hydroxyhexanoyl-CoA. (S)-Hydroxyhexanoyl-CoA <=> trans-Hex-2-enoyl-CoA + H2O (R04749, EC 4.2.1.17). Catalysed by enoyl-CoA hydratase: echs1; enoyl-CoA hydratase / 3-hydroxyacyl-CoA dehydrogenase / 3,2-trans-enoyl-CoA isomerase: ehhadh; enoyl-CoA hydratase / long-chain 3-hydroxyacyl-CoA dehydrogenase: hadhaa, hadhab.
Step 23: (S)-Hydroxyhexanoyl-CoA <=> 3-Oxohexanoyl-CoA. (S)-Hydroxyhexanoyl-CoA + NAD+ <=> 3-Oxohexanoyl-CoA + NADH + H+ (R04748, EC 1.1.1.211, 1.1.1.35). Catalysed by 3-hydroxyacyl-CoA dehydrogenase: hadh; enoyl-CoA hydratase / 3-hydroxyacyl-CoA dehydrogenase / 3,2-trans-enoyl-CoA isomerase: ehhadh; enoyl-CoA hydratase / long-chain 3-hydroxyacyl-CoA dehydrogenase: hadhaa, hadhab.
Step 24: 3-Oxohexanoyl-CoA <=> Butanoyl-CoA + Acetyl-CoA. Acetyl-CoA + Butanoyl-CoA <=> CoA + 3-Oxohexanoyl-CoA (R01177, EC 2.3.1.16, 2.3.1.9). Catalysed by acetyl-CoA C-acetyltransferase: acat2 (138585425), acat1 (138598834); acetyl-CoA acyltransferase 2: acaa2; acetyl-CoA acyltransferase: hadhb; acetyl-CoA acyltransferase 1: acaa1.
Step 25: Butanoyl-CoA => Crotonoyl-CoA. Butanoyl-CoA + FAD <=> FADH2 + Crotonoyl-CoA (R01175, EC 1.3.3.6, 1.3.8.1, 1.3.8.7). Catalysed by acyl-CoA oxidase: acox1, acox3; butyryl-CoA dehydrogenase: acads; acyl-CoA dehydrogenase: acadm; short-chain 2-methylacyl-CoA dehydrogenase: acadsb.
Step 26: Crotonoyl-CoA <=> (S)-3-Hydroxybutanoyl-CoA. (S)-3-Hydroxybutanoyl-CoA <=> Crotonoyl-CoA + H2O (R03026, EC 4.2.1.17). Catalysed by enoyl-CoA hydratase: echs1; enoyl-CoA hydratase / 3-hydroxyacyl-CoA dehydrogenase / 3,2-trans-enoyl-CoA isomerase: ehhadh; enoyl-CoA hydratase / long-chain 3-hydroxyacyl-CoA dehydrogenase: hadhaa, hadhab.
Step 27: (S)-3-Hydroxybutanoyl-CoA <=> Acetoacetyl-CoA. (S)-3-Hydroxybutanoyl-CoA + NAD+ <=> Acetoacetyl-CoA + NADH + H+ (R01975, EC 1.1.1.35). Catalysed by 3-hydroxyacyl-CoA dehydrogenase: hadh; enoyl-CoA hydratase / 3-hydroxyacyl-CoA dehydrogenase / 3,2-trans-enoyl-CoA isomerase: ehhadh.
Step 28: Acetoacetyl-CoA <=> Acetyl-CoA. 2 Acetyl-CoA <=> CoA + Acetoacetyl-CoA (R00238, EC 2.3.1.16, 2.3.1.9). Catalysed by acetyl-CoA C-acetyltransferase: acat2, acat1; acetyl-CoA acyltransferase 2: acaa2; acetyl-CoA acyltransferase: hadhb; acetyl-CoA acyltransferase 1: acaa1.

[Further reactions]
- Hexadecanoic acid <=> Palmitoyl-CoA. ATP + Hexadecanoic acid + CoA <=> AMP + Palmitoyl-CoA + Diphosphate (R01280, EC 6.2.1.3). Catalysed by long-chain-fatty-acid---CoA ligase: acsl5 (138593132), acsl1a (138594222), acsl6 (138594550), 138597923, acsl4a (138598001), acsl3a (138604590), acsl2 (138610857), acsl3b (138611714); long-chain-fatty-acid---CoA ligase: acsbg2 (138607603), 138610864.
- L-Palmitoylcarnitine => Palmitoyl-CoA. Palmitoyl-CoA + L-Carnitine <=> CoA + L-Palmitoylcarnitine (R01923, EC 2.3.1.21). Catalysed by carnitine O-palmitoyltransferase 1, liver isoform: 138593048, cpt1a2b (138603208), cpt1ab (138612652), cpt1b (138613443); carnitine O-palmitoyltransferase 2: cpt2 (138607480).
- Glutaryl-CoA => Crotonoyl-CoA. Glutaryl-CoA + FAD <=> FADH2 + Crotonoyl-CoA + CO2 (R02487, EC 1.3.8.6). Catalysed by glutaryl-CoA dehydrogenase: 138594890.
- cis,cis-3,6-Dodecadienoyl-CoA <=> trans,cis-Lauro-2,6-dienoyl-CoA (R04756, EC 5.3.3.8). Catalysed by enoyl-CoA hydratase / 3-hydroxyacyl-CoA dehydrogenase / 3,2-trans-enoyl-CoA isomerase: ehhadh.
- Primary alcohol <=> Aldehyde. Primary alcohol + NAD+ <=> Aldehyde + NADH + H+ (R00623, EC 1.1.1.1). Catalysed by S-(hydroxymethyl)glutathione dehydrogenase / alcohol dehydrogenase: 138597891, 138597997.
- Aldehyde <=> Fatty acid. Aldehyde + NAD+ + H2O <=> Fatty acid + NADH + H+ (R00631, EC 1.2.1.3). Catalysed by aldehyde dehydrogenase (NAD+): 138583794, aldh3a2b (138597647), aldh16a1 (138602739), 138604588, 138604592; aldehyde dehydrogenase family 9 member A1: aldh9a1a.1 (138607339), aldh9a1b (138611469); aldehyde dehydrogenase family 7 member A1: aldh7a1 (138607379).
- Fatty acid => omega-Hydroxy fatty acid. Fatty acid + Oxygen + [Reduced NADPH---hemoprotein reductase] <=> omega-Hydroxy fatty acid + [Oxidized NADPH---hemoprotein reductase] + H2O (R01348, EC 1.14.14.80). Catalysed by long-chain fatty acid omega-monooxygenase: cyp2u1 (138595110).

[Modules complete in this genome]
- beta-Oxidation, acyl-CoA synthesis (M00086)
- beta-Oxidation (M00087)
